Longevity regulating pathway - multiple species - Nyctereutes procyonoides (raccoon dog)
KEGG pathway npo04213
Organism: Nyctereutes procyonoides (raccoon dog) (Eukaryotes > Animals > Mammals > Carnivora)
Genes are placed on KEGG's reference pathway by orthology. The organism may not use every step.
Class: Organismal Systems > Aging

Interactions and regulation (reference wiring, genes placed by orthology):
  Key: -> activation, -| inhibition, => induced expression, =| repressed expression, --- binding, -+- dissociation, ..> indirect effect, -/- lost interaction, ... state change.
  INS -> INSR
  INSR -> IRS1/IRS2/IRS4
  IRS1/IRS2/IRS4 -> PIK3CD group (PIK3CD, PIK3CA, PIK3CB, PIK3R1, PIK3R3, PIK3R2)
  PIK3CD group -> Phosphatidylinositol-3,4,5-trisphosphate
  Phosphatidylinositol-3,4,5-trisphosphate -> AKT1 group (AKT1, AKT2, AKT3, 129514778 [AKT], 129517633 [AKT])
  AKT1 group -> ADCY2 group (ADCY2, ADCY3, ADCY4, ADCY5, ADCY6, ADCY7, ADCY8, ADCY9, 129515724 [ADCY1], 129516202 [ADCY1])
  AKT1 group -| FOXO1/FOXO3 (phosphorylation)
  AKT1 group -> MTOR/RPTOR/AKT1S1 (phosphorylation)
  AKT1 group -> PRKAA2 group (PRKAA2, PRKAA1, PRKAB2, PRKAB1, PRKAG2, PRKAG1, PRKAG3) (indirect effect)
  ADCY2 group -> 3',5'-Cyclic AMP
  3',5'-Cyclic AMP -> PRKACB/PRKACA
  PRKACB/PRKACA -| FOXO1/FOXO3 (phosphorylation)
  FOXO1/FOXO3 => SOD2; CAT; ATG5
  PRKAA2 group -| MTOR/RPTOR/AKT1S1
  MTOR/RPTOR/AKT1S1 -> RPS6KB2/RPS6KB1 (phosphorylation)
  IGF1 -> IGF1R
  IGF1R -> HRAS/KRAS/NRAS
  HRAS/KRAS/NRAS -> PIK3CD group
  INS/IGF1 -> IGF1R
  IGF1R -> IRS1; PIK3CD group
  IRS1 -> PIK3CD group
  AKT1 group -| FOXO3 (phosphorylation)
  AKT1 group -> MTOR/RPTOR (phosphorylation)
  FOXO3 => SOD2/SOD1; HSPA8 group (HSPA8, CRYAB, 129503012 [HSPA1_6_8], 129512479 [HSPA1_6_8], 129512480 [HSPA1_6_8], 129512788 [HSPA1_6_8], 129514743 [HSPA1_6_8])
  MTOR/RPTOR -> RPS6KB2/RPS6KB1 (phosphorylation)
  MTOR/RPTOR -| EIF4EBP2
  EIF4EBP2 => SOD2/SOD1; HSPA8 group
  SIRT1 -> FOXO1/FOXO3
  PRKAA2 group -| MTOR/RPTOR
  HDAC2/HDAC1 -| SIRT1 (indirect effect)
  INSR -> IRS1; PIK3CD/PIK3CA/PIK3CB
  IRS1 -> PIK3CD/PIK3CA/PIK3CB
  PIK3CD/PIK3CA/PIK3CB -> Phosphatidylinositol-3,4,5-trisphosphate
  RPS6KB2/RPS6KB1 -| FOXA2
  FOXA2 => SOD2; CAT
  FOXO3 => SOD2; CAT
  SIRT1 -> FOXO3

Genes:
  PIK3CD (129496789): phosphatidylinositol 4,5-bisphosphate 3-kinase catalytic subunit delta isoform isoform X1 [K00922; EC 2.7.1.153]
  PIK3CA (129498637): phosphatidylinositol 4,5-bisphosphate 3-kinase catalytic subunit alpha isoform [K00922; EC 2.7.1.153]
  PIK3CB (129507069): phosphatidylinositol 4,5-bisphosphate 3-kinase catalytic subunit beta isoform [K00922; EC 2.7.1.153]
  PIK3R1 (129513452): phosphatidylinositol 3-kinase regulatory subunit alpha isoform X1 [K02649]
  PIK3R3 (129520803): phosphatidylinositol 3-kinase regulatory subunit gamma isoform X1 [K02649]
  PIK3R2 (129522073): phosphatidylinositol 3-kinase regulatory subunit beta [K02649]
  HRAS (129494224): GTPase HRas isoform X1 [K02833]
  HSPA8 (129496819): heat shock cognate 71 kDa protein [K03283]
  129503012: heat shock cognate 71 kDa protein [K03283]
  129512479: heat shock 70 kDa protein 1-like isoform X1 [K03283]
  129512480: heat shock 70 kDa protein 1 [K03283]
  129512788: heat shock 70 kDa protein 1 [K03283]
  129514743: heat shock cognate 71 kDa protein-like [K03283]
  CLPB (129506691): ATP-dependent Clp protease ATP-binding subunit ClpB [K03695]
  CAT (129494202): catalase [K03781; EC 1.11.1.6]
  PRKACB (129519960): cAMP-dependent protein kinase catalytic subunit beta isoform X1 [K04345; EC 2.7.11.11]
  PRKACA (129521768): cAMP-dependent protein kinase catalytic subunit alpha isoform X1 [K04345; EC 2.7.11.11]
  AKT1 (129495892): RAC-alpha serine/threonine-protein kinase [K04456; EC 2.7.11.1]
  AKT2 (129499851): RAC-beta serine/threonine-protein kinase isoform X1 [K04456; EC 2.7.11.1]
  AKT3 (129508823): RAC-gamma serine/threonine-protein kinase [K04456; EC 2.7.11.1]
  129514778: RAC serine/threonine-protein kinase [K04456; EC 2.7.11.1]
  129517633: RAC serine/threonine-protein kinase [K04456; EC 2.7.11.1]
  INS (129503213): insulin [K04526]
  INSR (129521674): insulin receptor isoform X1 [K04527; EC 2.7.10.1]
  SOD2 (129500563): superoxide dismutase [Mn], mitochondrial isoform X1 [K04564; EC 1.15.1.1]
  SOD1 (129502030): superoxide dismutase [Cu-Zn] [K04565; EC 1.15.1.1]
  RPS6KB2 (129501834): ribosomal protein S6 kinase beta-2 isoform X1 [K04688; EC 2.7.11.1]
  RPS6KB1 (129510988): ribosomal protein S6 kinase beta-1 isoform X1 [K04688; EC 2.7.11.1]
  IGF1R (129510268): insulin-like growth factor 1 receptor [K05087; EC 2.7.10.1]
  IGF1 (129516962): insulin-like growth factor I isoform X1 [K05459]
  HDAC2 (129512681): histone deacetylase 2 [K06067; EC 3.5.1.98]
  HDAC1 (129513704): histone deacetylase 1 [K06067; EC 3.5.1.98]
  IRS2 (129516510): insulin receptor substrate 2 isoform X1 [K07187]
  PRKAA2 (129497187): 5'-AMP-activated protein kinase catalytic subunit alpha-2 isoform X1 [K07198; EC 2.7.11.31]
  PRKAA1 (129509489): 5'-AMP-activated protein kinase catalytic subunit alpha-1 isoform X1 [K07198; EC 2.7.11.31]
  PRKAB2 (129501380): 5'-AMP-activated protein kinase subunit beta-2 isoform X1 [K07199]
  PRKAB1 (129508196): 5'-AMP-activated protein kinase subunit beta-1 [K07199]
  PRKAG2 (129515690): 5'-AMP-activated protein kinase subunit gamma-2 isoform X1 [K07200]
  PRKAG1 (129517320): 5'-AMP-activated protein kinase subunit gamma-1 isoform X1 [K07200]
  PRKAG3 (129523044): 5'-AMP-activated protein kinase subunit gamma-3 [K07200]
  FOXO1 (129504466): forkhead box protein O1 [K07201]
  MTOR (129513263): serine/threonine-protein kinase mTOR [K07203; EC 2.7.11.1]
  RPTOR (129505162): regulatory-associated protein of mTOR isoform X1 [K07204]
  KRAS (129505561): GTPase KRas isoform X1 [K07827]
  NRAS (129501466): GTPase NRas [K07828]
  FOXA2 (129497404): forkhead box protein A2, hepatocyte nuclear factor 3-beta [K08035]
  129515724: adenylate cyclase 1 [K08041; EC 4.6.1.1]
  129516202: adenylate cyclase 1 [K08041; EC 4.6.1.1]
  ADCY2 (129498939): adenylate cyclase type 2 [K08042; EC 4.6.1.1]
  ADCY3 (129510932): adenylate cyclase type 3 [K08043; EC 4.6.1.1]
  ADCY4 (129499511): adenylate cyclase type 4 isoform X1 [K08044; EC 4.6.1.1]
  ADCY5 (129503910): adenylate cyclase type 5 [K08045; EC 4.6.1.1]
  ADCY6 (129517234): adenylate cyclase type 6 isoform X1 [K08046; EC 4.6.1.1]
  ADCY7 (129513386): adenylate cyclase type 7 isoform X1 [K08047; EC 4.6.1.1]
  ADCY8 (129502672): adenylate cyclase type 8 [K08048; EC 4.6.1.1]
  ADCY9 (129519450): adenylate cyclase type 9 [K08049; EC 4.6.1.1]
  ATG5 (129512873): autophagy protein 5 isoform X1 [K08339]
  FOXO3 (129513018): forkhead box protein O3 isoform X1 [K09408]
  CRYAB (129497689): crystallin, alpha B [K09542]
  SIRT1 (129509439): NAD-dependent protein deacetylase sirtuin-1 isoform X1 [K11411; EC 2.3.1.286]
  IRS1 (129523419): insulin receptor substrate 1 [K16172]
  AKT1S1 (129499961): proline-rich AKT1 substrate 1 isoform X1 [K16184]
  IRS4 (129518021): insulin receptor substrate 4 [K17446]
  EIF4EBP2 (129509667): eukaryotic translation initiation factor 4E binding protein 2 [K18644]
